Selenocysteinyl-tRNA(Sec) biosynthesis in Blastochloris tepida

Class: Aminoacyl-tRNA biosynthesis. Proteins placed by automatic annotation (unreviewed entries).

Sub-pathway: L-seryl-tRNA(Sec) from L-serine and tRNA(Sec)
Step 1 of 1: serine--tRNA ligase (EC 6.1.1.11). Genes: serS (BLTE_13880, A0A348FZH0)
  tRNA(Ser) + L-serine + ATP = L-seryl-tRNA(Ser) + AMP + diphosphate + H(+) [RHEA:12292]
  tRNA(Sec) + L-serine + ATP = L-seryl-tRNA(Sec) + AMP + diphosphate + H(+) [RHEA:42580]
